Pathway: Glycerophospholipid metabolism - Desulfovibrio mangrovi
KEGG pathway psyf00564
Organism: Desulfovibrio mangrovi (Prokaryotes > Bacteria > Thermodesulfobacteriota > Desulfovibrio)
The steps and any description are KEGG's general ones. This genome's genes are matched to them by orthology.
Only part of this genome's gene assignments is listed here.
Class: Metabolism > Lipid metabolism

Phosphatidylethanolamine (PE) biosynthesis, PA => PS => PE (module M00093, complete in this genome):
1. Phosphatidate => CDP-diacylglycerol. CTP + Phosphatidate <=> Diphosphate + CDP-diacylglycerol (R01799, EC 2.7.7.41). Catalysed by phosphatidate cytidylyltransferase: N1030_08090.
2. CDP-diacylglycerol => Phosphatidylserine. CDP-diacylglycerol + L-Serine <=> CMP + Phosphatidylserine (R01800, EC 2.7.8.8). Catalysed by CDP-diacylglycerol---serine O-phosphatidyltransferase: pssA (N1030_10915).
3. Phosphatidylserine => Phosphatidylethanolamine. Phosphatidylserine <=> Phosphatidylethanolamine + CO2 (R02055, EC 4.1.1.65). Catalysed by phosphatidylserine decarboxylase: N1030_10910.

Further reactions:
  sn-Glycero-3-phosphocholine => sn-Glycerol 3-phosphate + Choline. sn-Glycero-3-phosphocholine + H2O <=> Choline + sn-Glycerol 3-phosphate (R01030, EC 3.1.4.46). Catalysed by glycerophosphoryl diester phosphodiesterase: N1030_07620.
  sn-Glycerol 3-phosphate <=> Glycerone phosphate. sn-Glycerol 3-phosphate + NAD+ <=> Glycerone phosphate + NADH + H+ (R00842, EC 1.1.1.94). Catalysed by glycerol-3-phosphate dehydrogenase (NAD(P)+): N1030_11360.
  1-Acyl-sn-glycerol 3-phosphate => Phosphatidate. Phosphatidate + CoA <=> 1-Acyl-sn-glycerol 3-phosphate + Acyl-CoA (R02241, EC 2.3.1.51). Catalysed by 1-acyl-sn-glycerol-3-phosphate acyltransferase: N1030_04895, N1030_17220.
  sn-Glycerol 3-phosphate <=> Glycerone phosphate. sn-Glycerol 3-phosphate + NADP+ <=> Glycerone phosphate + NADPH + H+ (R00844, EC 1.1.1.94). Catalysed by glycerol-3-phosphate dehydrogenase (NAD(P)+): N1030_11360.
  sn-Glycerol 3-phosphate <=> Glycerone phosphate. sn-Glycerol 3-phosphate + FAD <=> Glycerone phosphate + FADH2 (R00848, EC 1.1.5.3). Catalysed by glycerol-3-phosphate dehydrogenase: glpA (N1030_06125); glycerol-3-phosphate dehydrogenase subunit B: glpB (N1030_06130).
  sn-Glycerol 3-phosphate => 1-Acyl-sn-glycerol 3-phosphate. Acyl phosphate + sn-Glycerol 3-phosphate <=> 1-Acyl-sn-glycerol 3-phosphate + Orthophosphate (R12241, EC 2.3.1.275). Catalysed by acyl phosphate:glycerol-3-phosphate acyltransferase: plsY (N1030_11695).
  sn-Glycero-3-phosphoethanolamine => Ethanolamine + sn-Glycerol 3-phosphate. sn-Glycero-3-phosphoethanolamine + H2O <=> Ethanolamine + sn-Glycerol 3-phosphate (R01470, EC 3.1.4.46). Catalysed by glycerophosphoryl diester phosphodiesterase: N1030_07620.
  CDP-diacylglycerol => Phosphatidylglycerophosphate. CDP-diacylglycerol + sn-Glycerol 3-phosphate <=> CMP + Phosphatidylglycerophosphate (R01801, EC 2.7.8.5). Catalysed by CDP-diacylglycerol---glycerol-3-phosphate 3-phosphatidyltransferase: pgsA (N1030_04625).
  Phosphatidylglycerophosphate => Phosphatidylglycerol. Phosphatidylglycerophosphate + H2O <=> Phosphatidylglycerol + Orthophosphate (R02029, EC 3.1.3.27). Catalysed by phosphatidylglycerophosphatase A: N1030_10665.
  Phosphatidylglycerol => Cardiolipin. 2 Phosphatidylglycerol <=> Cardiolipin + Glycerol (R07390, EC 2.7.8.-). Catalysed by cardiolipin synthase A/B: cls (N1030_12370).

Modules complete in this genome:
  Phosphatidylethanolamine (PE) biosynthesis, PA => PS => PE (M00093)
